A KEGG organism pathway
Organism: Mucilaginibacter sediminis (Prokaryotes > Bacteria > Bacteroidota > Mucilaginibacter)
The steps and any description are KEGG's general ones. This genome's genes are matched to them by orthology.
Only part of this genome's gene assignments is listed here.

Reaction sequence 1 (genes listed for only part of it):
(1) Glycine + Lipoylprotein => [Protein]-S8-aminomethyldihydrolipoyllysine + CO2. Reaction R03425.
(2) [Protein]-S8-aminomethyldihydrolipoyllysine + Tetrahydrofolate <=> Dihydrolipoylprotein + 5,10-Methylenetetrahydrofolate + Ammonia (R04125, EC 2.1.2.10). Catalysed by glycine cleavage system T protein (aminomethyltransferase): gcvT (ACFGVS_19635).
(3) Dihydrolipoylprotein <=> Lipoylprotein. Dihydrolipoylprotein + NAD+ <=> Lipoylprotein + NADH + H+ (R03815, EC 1.8.1.4). Catalysed by dihydrolipoyl dehydrogenase: lpdA (ACFGVS_15295), lpdA (ACFGVS_28500).
(4) From the substrate of step 2: Glycine + Tetrahydrofolate => Ammonia + 5,10-Methylenetetrahydrofolate. Glycine + Tetrahydrofolate + NAD+ <=> 5,10-Methylenetetrahydrofolate + Ammonia + CO2 + NADH + H+ (R01221, EC 1.4.1.27). Catalysed by dihydrolipoyl dehydrogenase: lpdA; glycine cleavage system T protein (aminomethyltransferase): gcvT.

Further reactions:
- Enzyme N6-(dihydrolipoyl)lysine <=> Enzyme N6-(lipoyl)lysine. Enzyme N6-(dihydrolipoyl)lysine + NAD+ <=> Enzyme N6-(lipoyl)lysine + NADH + H+ (R07618, EC 1.8.1.4). Catalysed by dihydrolipoyl dehydrogenase: lpdA.

This pathway is Lipoic acid metabolism - Mucilaginibacter sediminis.
KEGG pathway msew00785
Class: Metabolism > Metabolism of cofactors and vitamins
